A KEGG organism pathway
Organism: Bifidobacterium indicum (Prokaryotes > Bacteria > Actinomycetota > Bifidobacterium)
Genes are placed on KEGG's reference pathway by orthology. The organism may not use every step.

## Interactions and regulation (reference wiring, genes placed by orthology)
Key: -> activation, -| inhibition, => induced expression, =| repressed expression, --- binding, -+- dissociation, ..> indirect effect, -/- lost interaction, ... state change.
Orthophosphate is linked to BINDI_1024 [senX3] (relation type not given)
BINDI_0438 [nisK] -> BINDI_0437 [nisR] (phosphorylation)
BINDI_0437 [nisR] => BINDI_0438 [nisK]; BINDI_0437 [nisR]; BINDI_0434 [nisF]; BINDI_0435 [nisE]; BINDI_0436 [nisG]

## Genes
BINDI_1024: two-component system sensor kinase [K07768; EC 2.7.13.3]
BINDI_0251: phosphate ABC transporter, phosphate-binding protein PstS [K02040]
BINDI_0059: putative DO serine protease [K08372; EC 3.4.21.-]
BINDI_1366: chromosomal replication initiator protein DnaA [K02313]
BINDI_0438: integral membrane sensor signal transduction histidine kinase [K20487; EC 2.7.13.3]
BINDI_0437: two component transcriptional regulator [K20488]
BINDI_0434: mutacin ABC transporter, ATP-binding protein MutF [K20490]
BINDI_0435: putative periplasmic [K20491]
BINDI_0436: bacteriocin ABC transporter [K20492]
BINDI_1268: pilus assembly protein, probably tadA [K02283; EC 7.4.2.8]
BINDI_1267: pilus assembly protein, probably tadB [K12510]
BINDI_1279: Nitrogen regulatory protein P-II [K04751]
BINDI_0838: glutamine synthetase [K01915; EC 6.3.1.2]
BINDI_0381: putative glutamine synthetase type I, catalytic domain protein [K01915; EC 6.3.1.2]
BINDI_0273: Transcription regulator, crp family [K10914]
BINDI_0181: CydA, cytochrome D ubiquinol oxidase subunit I [K00425; EC 7.1.1.7]
BINDI_0182: CydB, cytochrome D ubiquinol oxidase subunit II [K00426; EC 7.1.1.7]
BINDI_1015: protein-tyrosine-phosphatase [K25307; EC 3.1.3.48]

Name of this pathway: Two-component system - Bifidobacterium indicum
KEGG pathway bii02020
Class: Environmental Information Processing > Signal transduction
